# Methane metabolism - Rickettsia monacensis
KEGG pathway rmc00680
Organism: Rickettsia monacensis (Prokaryotes > Bacteria > Alphaproteobacteria > Rickettsia)
Projected from a reference pathway through KEGG orthologs, so not all of it need apply to this organism.
Class: Metabolism > Energy metabolism

Methane is metabolized principally by methanotrophs and methanogens in the global carbon cycle. Methanotrophs consume methane as the only source of carbon, while methanogens produce methane as a metabolic byproduct. Methylotrophs, which are microorganisms that can obtain energy for growth by oxidizing one-carbon compounds, such as methanol and methane, are situated between methanotrophs and methanogens. Methanogens can obtain energy for growth by converting a limited number of substrates to methane under anaerobic conditions. Three types of methanogenic pathways are known: CO2 to methane, methanol to methane, and acetate to methane. Methanogens use 2-mercaptoethanesulfonate (CoM; coenzyme M) as the terminal methyl carrier in methanogenesis and have four enzymes for CoM biosynthesis. Coenzyme B-Coenzyme M heterodisulfide reductase (Hdr), requiring for the final reaction steps of methanogenic pathway, is divided into two types: cytoplasmic HdrABC in most methanogens and membrane-bound HdrED in Methanosarcina species. In methanotrophs and methyltrophs methane is oxidized to form formaldehyde, which is at the diverging point for further oxidation to CO2 for energy source and assimilation for biosynthesis. There are three pathways that convert formaldehyde to C2 or C3 compounds: serine pathway, ribulose monophosphate pathway, and xylulose monophosphate pathway. The first two pathways are found in prokaryotes and the third is found in yeast. As a special case of methylotrophs, various amines can be used as carbon sources in trimethylamine metabolism.

Reactions:
Glycine => L-Serine. 5,10-Methylenetetrahydrofolate + Glycine + H2O <=> Tetrahydrofolate + L-Serine (R00945, EC 2.1.2.1). Catalysed by glycine hydroxymethyltransferase: glyA (RMONA_03165).
Oxaloacetate => (S)-Malate. (S)-Malate + NAD+ <=> Oxaloacetate + NADH + H+ (R00342, EC 1.1.1.37). Catalysed by malate dehydrogenase: mdh (RMONA_05880).
(2R)-3-Sulfolactate => 3-Sulfopyruvate. (2R)-3-Sulfolactate + NAD+ <=> 3-Sulfopyruvate + NADH + H+ (R07136, EC 1.1.1.37). Catalysed by malate dehydrogenase: mdh.
L-Serine => 5,10-Methylenetetrahydromethanopterin. L-Serine + 5,6,7,8-Tetrahydromethanopterin <=> 5,10-Methylenetetrahydromethanopterin + Glycine + H2O (R09099, EC 2.1.2.1). Catalysed by glycine hydroxymethyltransferase: glyA.
